Hormone signaling - Dendrobates tinctorius (dyeing poison frog)
KEGG pathway dtc04081
Organism: Dendrobates tinctorius (dyeing poison frog) (Eukaryotes > Animals > Amphibians > Anura)
Derived from the reference map by orthology, which does not show that the pathway is active here.
Class: Environmental Information Processing > Signaling molecules and interaction

## Interactions and regulation (reference wiring, genes placed by orthology)
- TRH activates 141058735 [TRHR].
- 141058735 [TRHR] activates GNA11 group (GNA11, GNB1, GNB5, GNG3, GNG4, GNG5, GNG7, GNG8, GNG10, GNG12, GNG13, GNGT2, 141048323 [GNAQ], 141048898 [GNG5], 141095754 [GNGT1]).
- GNA11 group activates PLCB4 group (PLCB4, PLCB1, PLCB3, PLCB2).
- 141098043 [NPPA] activates NPR1 and NPR3.
- NPR1 activates 3',5'-Cyclic GMP.
- 3',5'-Cyclic GMP activates PRKG1/PRKG2/141072848 [PRKG2].
- NPR3 activates GNAI3 group (GNAI3, GNAI1, GNAI2, GNAO1, GNB1, GNB5, GNG3, GNG4, GNG5, GNG7, GNG8, GNG10, GNG12, GNG13, GNGT2, 141048898 [GNG5], 141095754 [GNGT1]).
- GNAI3 group inhibits ADCY1 group (ADCY1, ADCY3, ADCY4, ADCY5, ADCY6, ADCY7, ADCY8, ADCY9).
- ADCY1 group activates 3',5'-Cyclic AMP.
- 3',5'-Cyclic AMP activates PRKACB/141100336 [PKA].
- Urodilatin activates NPR3 and NPR1.
- SST activates SSTR2 group (SSTR2, SSTR3, SSTR5, 141057333 [SSTR4]).
- SSTR2 group activates GNAI3 group.
- GNRH1/141098839 [GNRH] activates 141082869 [GNRHR]/141083963 [GNRHR]/141084265 [GNRHR].
- 141082869 [GNRHR]/141083963 [GNRHR]/141084265 [GNRHR] activates GNA11 group and GNAS group (GNAS, GNB1, GNB5, GNG3, GNG4, GNG5, GNG7, GNG8, GNG10, GNG12, GNG13, GNGT2, 141048898 [GNG5], 141095754 [GNGT1]).
- GNAS group activates ADCY1 group.
- CRH/UCN3 activates CRHR1/CRHR2.
- CRHR1/CRHR2 activates GNA11 group, GNAI3 group and GNAS group.
- 141098042 [NPPB] activates NPR1 and NPR3.
- L-Noradrenaline/L-Adrenaline activates ADRA1A/ADRA1B/ADRA1D, ADRA2A group (ADRA2A, ADRA2B, ADRA2C, 141082808 [ADRA2A]) and ADRB1/ADRB2/141060777 [ADRB3].
- ADRB1/ADRB2/141060777 [ADRB3] activates GNAS group and GNAI3 group.
- ADRA2A group activates GNAI3 group.
- ADRA1A/ADRA1B/ADRA1D activates GNA11 group.
- NPR2/141048877 [NPR2] activates 3',5'-Cyclic GMP.
- HCRTR2 activates GNA11 group and GNAS group.
- 141082787 [PRLHR] activates GNA11 group and GNAI3 group.
- AGT activates AGTR1/141094600 [AGTR1].
- AGTR1/141094600 [AGTR1] activates GNA11 group.
- HAMP/141085301 [HAMP] inhibits SLC40A1/141095439 [SLC40A1].
- Dopamine activates DRD1/DRD5/141098303 [DRD5], DRD2/DRD4 and the complex of DRD1 + DRD2.
- DRD2/DRD4 activates GNAI3 group.
- DRD1/DRD5/141098303 [DRD5] activates GNAS group.
- DRD1 activates GNA11 group.
- DRD1 binds DRD2.
- GNAI3 group activates NOS1.
- OXT activates OXTR.
- OXTR activates GNA11 group.
- AVP activates AVPR1A/AVPR1B and AVPR2.
- AVPR2 activates GNA11 group.
- AVPR1A/AVPR1B activates GNAS group.
- MCHR2 activates GNA11 group and GNAI3 group.
- IGF1/IGF2/141085470 [IGF2] activates IGF1R.
- IGF1R activates IRS1 group (IRS1, IRS4, IRS2, 141073185 [IRS1]).
- IRS1 group activates PIK3CA group (PIK3CA, PIK3CB, PIK3CD, PIK3R2, PIK3R3, PIK3R1).
- INS/141052654 [INS] activates INSR.
- INSR activates IRS1 group.
- GCG activates GCGR/141057025 [GCGR].
- GCGR/141057025 [GCGR] activates GNAS group and GNA11 group.
- PDYN activates OPRD1 group (OPRD1, OPRK1, OPRM1, OPRL1).
- OPRD1 group activates GNA11 group and GNAI3 group.
- TSHB/CGA activates TSHR.
- TSHR activates GNAS group and GNA11 group.
- beta-Endorphin activates OPRD1 group.
- GHR activates JAK2.
- JAK2 activates 141086374 [STAT5B].
- 141050031 [EPO] activates EPOR.
- EPOR activates JAK2.
- GHRL activates GHSR/141048179 [GHSR].
- GHSR/141048179 [GHSR] activates GNAS group and GNA11 group.
- CALCR activates GNAS group.
- FSHB/CGA activates 141057921 [FSHR].
- 141057921 [FSHR] activates GNAS group.
- 3',5'-Cyclic AMP activates RAPGEF4/141073895 [RAPGEF3].
- LHB/CGA activates LHCGR.
- LHCGR activates GNAS group and GNA11 group.
- alpha-Melanotropin/beta-Melanotropin/gamma-Melanotropin activates MC2R/MC3R/MC4R.
- MC2R/MC3R/MC4R activates GNAS group, GNAI3 group and GNA11 group.
- Corticotropin activates MC2R/MC3R/MC4R.
- 141085665 [GUCA2] activates GUCY2C.
- GUCY2C activates 3',5'-Cyclic GMP.
- CCK activates CCKBR/CCKAR.
- CCKBR/CCKAR activates GNA11 group and GNA13 group (GNA13, GNB1, GNB5, GNG3, GNG4, GNG5, GNG7, GNG8, GNG10, GNG12, GNG13, GNGT2, 141048898 [GNG5], 141095754 [GNGT1]).
- GIP activates GIPR.
- GIPR activates GNAS group.
- PRL/141085551 [PRL] activates PRLR.
- PRLR activates JAK2.
- JAK2 activates STAT3/141086374 [STAT5B].
- Triiodothyronine activates THRB.
- VIP activates VIPR1/141086566 [VIPR1].
- VIPR1/141086566 [VIPR1] activates GNAS group, GNAI3 group and GNA11 group.
- Glucagon-like peptide 1 activates GLP1R.
- GLP1R activates GNAS group and GNA11 group.
- CALCB activates CALCR.
- CALCR activates GNAI3 group and GNA11 group.
- Triiodothyronine activates ITGAV/ITGB3.
- ITGAV/ITGB3 activates PLCB4 group and SRC.
- Thyroxine activates ITGAV/ITGB3.
- Calcitonin gene-related peptide 1/Calcitonin gene-related peptide 2 activates CALCR.
- MLN activates MLNR.
- AMH activates AMHR2.
- AMHR2 activates SMAD1/SMAD9.
- AMHR2 binds ACVR1 group (ACVR1, ACVRL1, BMPR1A, BMPR1B).
- SMAD1/SMAD9 activates SMAD4/141075881 [SMAD4].
- Estradiol-17beta activates ESR1/ESR2 and GPER1.
- GPER1 activates GNAS group.
- ESR1/ESR2 activates SRC.
- SRC activates PIK3CA group.
- PTH activates PTH1R/141096032 [PTH1R].
- PTH1R/141096032 [PTH1R] activates GNA11 group and GNAS group.
- 141095325 [ADIPOQ] activates ADIPOR1/ADIPOR2.
- ADIPOR1/ADIPOR2 activates APPL1.
- APPL1 activates STK11.
- LEP activates LEPR.
- LEPR activates JAK2.
- THPO activates MPL.
- MPL activates JAK2.

## Genes
- PIK3CA (141092552): phosphatidylinositol-4,5-bisphosphate 3-kinase catalytic subunit alpha/beta/delta [K00922; EC 2.7.1.153]
- PIK3CB (141095338): phosphatidylinositol-4,5-bisphosphate 3-kinase catalytic subunit alpha/beta/delta [K00922; EC 2.7.1.153]
- PIK3CD (141097657): phosphatidylinositol-4,5-bisphosphate 3-kinase catalytic subunit alpha/beta/delta [K00922; EC 2.7.1.153]
- DIO1 (141076319): type I thyroxine 5'-deiodinase [K01562; EC 1.21.99.4]
- PIK3R2 (141048937): phosphoinositide-3-kinase regulatory subunit alpha/beta/delta [K02649]
- PIK3R3 (141078203): phosphoinositide-3-kinase regulatory subunit alpha/beta/delta [K02649]
- PIK3R1 (141097154): phosphoinositide-3-kinase regulatory subunit alpha/beta/delta [K02649]
- ADRA1A (141084337): adrenergic receptor alpha-1A [K04135]
- ADRA1B (141083532): adrenergic receptor alpha-1B [K04136]
- ADRA1D (141098749): adrenergic receptor alpha-1D [K04137]
- ADRA2A (141074867): adrenergic receptor alpha-2A [K04138]
- 141082808: adrenergic receptor alpha-2A [K04138]
- ADRA2B (141070522): adrenergic receptor alpha-2B [K04139]
- ADRA2C (141088471): adrenergic receptor alpha-2C [K04140]
- ADRB1 (141060390): adrenergic receptor beta-1 [K04141]
- ADRB2 (141088955): adrenergic receptor beta-2 [K04142]
- 141060777: adrenergic receptor beta-3 [K04143]
- DRD1 (141089029): dopamine receptor D1 [K04144]
- DRD2 (141097836): dopamine receptor D2 [K04145]
- DRD4 (141058232): dopamine receptor D4 [K04147]
- 141094600: angiotensin II receptor type 1 [K04166]
- AGTR1 (141095184): angiotensin II receptor type 1 [K04166]
- CCKBR (141072441): cholecystokinin A receptor [K04194]
- CCKAR (141088568): cholecystokinin A receptor [K04194]
- MC2R (141101164): melanocortin 2 receptor [K04200]
- MC3R (141094737): melanocortin 3 receptor [K04201]
- MC4R (141052882): melanocortin 4 receptor [K04202]
- OPRD1 (141077007): delta-type opioid receptor [K04213]
- OPRK1 (141096903): kappa-type opioid receptor [K04214]
- OPRM1 (141063575): mu-type opioid receptor [K04215]
- OPRL1 (141094861): nociceptin receptor [K04216]
- SSTR2 (141072914): somatostatin receptor 2 [K04218]
- SSTR3 (141088310): somatostatin receptor 3 [K04219]
- 141057333: somatostatin receptor 4 [K04220]
- SSTR5 (141069119): somatostatin receptor 5 [K04221]
- AVPR1A (141060647): arginine vasopressin receptor 1A [K04226]
- AVPR1B (141099193): arginine vasopressin receptor 1B [K04227]
- AVPR2 (141101608): arginine vasopressin receptor 2 [K04228]
- OXTR (141088773): oxytocin receptor [K04229]
- HCRTR2 (141100765): hypocretin (orexin) receptor 2 [K04239]
- GPER1 (141058982): G-protein coupled estrogen receptor 1 [K04246]
- 141057921: follicle stimulating hormone receptor [K04247]
- LHCGR (141057919): lutropin-choriogonadotropic hormone receptor [K04248]
- TSHR (141098988): thyrotropin receptor [K04249]
- 141082869: gonadotropin-releasing hormone II receptor-like [K04280]
- 141083963: gonadotropin-releasing hormone II receptor-like [K04280]
- 141084265: gonadotropin-releasing hormone II receptor-like [K04280]
- 141058735: thyrotropin-releasing hormone receptor-like [K04282]
- 141048179: growth hormone secretagogue receptor [K04284]
- GHSR (141092567): growth hormone secretagogue receptor [K04284]
- 141082787: prolactin-releasing peptide receptor-like [K04314]
- PRKACB (141048829): protein kinase A [K04345; EC 2.7.11.11]
- 141100336: protein kinase A [K04345; EC 2.7.11.11]
- GNG12 (141048768): guanine nucleotide-binding protein G(I)/G(S)/G(O) subunit gamma-12 [K04347]
- RAPGEF4 (141049429): Rap guanine nucleotide exchange factor 4 [K04351]
- JAK2 (141047544): Janus kinase 2 [K04447; EC 2.7.10.2]
- SMAD4 (141048370): mothers against decapentaplegic homolog 4 [K04501]
- 141075881: mothers against decapentaplegic homolog 4 [K04501]
- 141052654: insulin [K04526]
- INS (141088126): insulin [K04526]
- INSR (141051047): insulin receptor [K04527; EC 2.7.10.1]
- GNAO1 (141095784): guanine nucleotide-binding protein G(o) subunit alpha [K04534]
- GNB1 (141097906): guanine nucleotide-binding protein G(I)/G(S)/G(T) subunit beta-1 [K04536]
- GNB5 (141084031): guanine nucleotide-binding protein subunit beta-5 [K04539]
- GNG3 (141058377): guanine nucleotide-binding protein G(I)/G(S)/G(O) subunit gamma-3 [K04540]
- GNG4 (141072885): guanine nucleotide-binding protein G(I)/G(S)/G(O) subunit gamma-4 [K04541]
- GNG5 (141048836): guanine nucleotide-binding protein G(I)/G(S)/G(O) subunit gamma-5 [K04542]
- 141048898: guanine nucleotide-binding protein G(I)/G(S)/G(O) subunit gamma-5 [K04542]
- GNG7 (141049980): guanine nucleotide-binding protein G(I)/G(S)/G(O) subunit gamma-7 [K04543]
- GNG8 (141073776): guanine nucleotide-binding protein G(I)/G(S)/G(O) subunit gamma-8 [K04544]
- GNG10 (141052400): guanine nucleotide-binding protein G(I)/G(S)/G(O) subunit gamma-10 [K04545]
- GNG13 (141069116): guanine nucleotide-binding protein G(I)/G(S)/G(O) subunit gamma-13 [K04547]
- 141095754: guanine nucleotide-binding protein G(T) subunit gamma-T1 [K04548]
- GNGT2 (141086696): guanine nucleotide-binding protein G(I)/G(S)/G(O) subunit gamma-T2 [K04549]
- CALCR (141095752): calcitonin receptor [K04576]
- CRHR1 (141096022): corticotropin releasing hormone receptor 1 [K04578]
- CRHR2 (141095825): corticotropin releasing hormone receptor 2 [K04579]
- GIPR (141073787): gastric inhibitory polypeptide receptor [K04580]
- GLP1R (141060024): glucagon-like peptide 1 receptor [K04581]
- 141057025: glucagon receptor [K04583]
- GCGR (141100017): glucagon receptor [K04583]
- PTH1R (141054006): parathyroid hormone receptor 1 [K04585]
- 141096032: parathyroid hormone receptor 1 [K04585]
- 141086566: vasoactive intestinal peptide receptor 1 [K04589]
- VIPR1 (141095843): vasoactive intestinal peptide receptor 1 [K04589]
- GNAI3 (141047394): guanine nucleotide-binding protein G(i) subunit alpha [K04630]
- GNAI1 (141054134): guanine nucleotide-binding protein G(i) subunit alpha [K04630]
- GNAI2 (141075480): guanine nucleotide-binding protein G(i) subunit alpha [K04630]
- GNAS (141096065): guanine nucleotide-binding protein G(s) subunit alpha [K04632]
- 141048323: guanine nucleotide-binding protein G(q) subunit alpha [K04634]
- GNA11 (141050812): guanine nucleotide-binding protein subunit alpha-11 [K04635]
- GNA13 (141094046): guanine nucleotide-binding protein subunit alpha-13 [K04639]
- AMH (141049472): anti-mullerian hormone [K04665]
- AMHR2 (141049619): anti-mullerian hormone receptor type-2 [K04672; EC 2.7.11.30]
- BMPR1A (141088700): bone morphogenetic protein receptor type-1A [K04673; EC 2.7.11.30]
- ACVR1 (141049336): activin receptor type-1 isoform X1 [K04675; EC 2.7.11.30]
- ACVRL1 (141094431): activin receptor type-1-like [K04675; EC 2.7.11.30]
- SMAD1 (141052544): mothers against decapentaplegic homolog 1 [K04676]
- STAT3 (141086372): signal transducer and activator of transcription 3 [K04692]
- MCHR2 (141100824): melanin-concentrating hormone receptor 2 [K05054]
- LEPR (141048749): leptin receptor [K05062]
- EPOR (141099263): erythropoietin receptor [K05079]
- GHR (141097201): growth hormone receptor [K05080]
- PRLR (141048398): prolactin receptor [K05081]
- MPL (141048687): thrombopoietin receptor [K05082]
- IGF1R (141084228): insulin-like growth factor 1 receptor [K05087; EC 2.7.10.1]
- CCK (141052788): cholecystokinin [K05226]
- POMC (141074299): proopiomelanocortin [K05228]
- SST (141100727): somatostatin [K05237]
- AVP (141098769): arginine vasopressin [K05242]
- OXT (141098770): oxytocin-neurophysin 1 [K05243]
- FSHB (141090230): follitropin subunit beta [K05250]
- TSHB (141063210): thyrotropin subunit beta [K05251]
- GNRH1 (141060790): gonadotropin-releasing hormone [K05252]
- 141098839: gonadotropin-releasing hormone [K05252]
- TRH (141088795): thyrotropin-releasing hormone [K05253]
- GHRL (141088782): ghrelin [K05254]
- CRH (141096966): corticotropin-releasing hormone [K05256]
- UCN3 (141095108): urocortin 2/3 [K05257]
- GIP (141086678): gastric inhibitory polypeptide [K05258]
- GCG (141049104): glucagon [K05259]
- PTH (141092309): parathyroid hormone [K05261]
- VIP (141063569): vasoactive intestinal peptide [K05264]
- MLN (141089326): motilin [K05265]
- MLNR (141049554): motilin receptor [K05266]
- LEP (141093124): leptin [K05424]
- 141050031: erythropoietin [K05437]
- PRL (141080748): prolactin [K05439]
- 141085551: prolactin [K05439]
- IGF1 (141088927): insulin-like growth factor 1 [K05459]
- SRC (141059064): tyrosine-protein kinase Src [K05704; EC 2.7.10.2]
- DRD5 (141088424): dopamine receptor D5 [K05840]
- 141098303: dopamine receptor D5 [K05840]
- PLCB4 (141057306): phosphatidylinositol phospholipase C, beta [K05858; EC 3.1.4.11]
- PLCB1 (141057310): phosphatidylinositol phospholipase C, beta [K05858; EC 3.1.4.11]
- PLCB3 (141058361): phosphatidylinositol phospholipase C, beta [K05858; EC 3.1.4.11]
- PLCB2 (141082797): phosphatidylinositol phospholipase C, beta [K05858; EC 3.1.4.11]
- ITGAV (141046541): integrin alpha V [K06487]
- ITGB3 (141096005): integrin beta 3 [K06493]
- THPO (141100751): thrombopoietin [K06854]
- IRS4 (141050933): insulin receptor substrate 2 [K07187]
- IRS2 (141060541): insulin receptor substrate 2 [K07187]
- 141095325: adiponectin-like [K07296]
- ADIPOR1 (141047449): adiponectin receptor [K07297]
- ADIPOR2 (141048502): adiponectin receptor [K07297]
- STK11 (141050337): serine/threonine-protein kinase 11 [K07298; EC 2.7.11.1]
- PRKG1 (141051329): cGMP-dependent protein kinase 1 [K07376; EC 2.7.11.12]
- 141073895: Rap guanine nucleotide exchange factor 3 [K08014]
- ADCY1 (141052622): adenylate cyclase 1 [K08041; EC 4.6.1.1]
- ADCY3 (141074293): adenylate cyclase 3 [K08043; EC 4.6.1.1]
- ADCY4 (141089181): adenylate cyclase 4 [K08044; EC 4.6.1.1]
- ADCY5 (141049127): adenylate cyclase 5 [K08045; EC 4.6.1.1]
- ADCY6 (141076128): adenylate cyclase 6 [K08046; EC 4.6.1.1]
- ADCY7 (141089694): adenylate cyclase 7 [K08047; EC 4.6.1.1]
- ADCY8 (141101324): adenylate cyclase 8 [K08048; EC 4.6.1.1]
- ADCY9 (141057036): adenylate cyclase 9 [K08049; EC 4.6.1.1]
- SLC16A10 (141089532): MFS transporter, MCT family, solute carrier family 16 (monocarboxylic acid transporters), member 10 [K08187]
- THRB (141083860): thyroid hormone receptor beta [K08362]
- LHB (141085511): lutropin subunit beta [K08521]
- CGA (141100887): glycoprotein hormones alpha chain [K08522]
- ESR1 (141063565): estrogen receptor alpha [K08550]
- ESR2 (141085432): estrogen receptor beta [K08551]
- APPL1 (141084844): DCC-interacting protein 13 alpha [K08733]
- SLCO1C1 (141075025): solute carrier organic anion transporter family, member 1C [K08747]
- AGT (141072898): angiotensinogen [K09821]
- 141086374: signal transducer and activator of transcription 5B [K11224]
- GUCY2C (141098703): heat-stable enterotoxin receptor [K12320; EC 4.6.1.2]
- NPR1 (141075855): atrial natriuretic peptide receptor 1 [K12323; EC 4.6.1.2]
- 141048877: atrial natriuretic peptide receptor 2 [K12324; EC 4.6.1.2]
- NPR2 (141076074): atrial natriuretic peptide receptor 2 [K12324; EC 4.6.1.2]
- NPR3 (141048378): atrial natriuretic peptide clearance receptor [K12325]
- CALCB (141053708): calcitonin [K12332]
- 141098043: natriuretic peptide A [K12334]
- 141098042: natriuretic peptide B [K12335]
- NOS1 (141072975): nitric-oxide synthase, brain [K13240; EC 1.14.13.39]
- BMPR1B (141101020): bone morphogenetic protein receptor type-1B [K13578; EC 2.7.11.30]
- 141085470: insulin-like growth factor 2 [K13769]
- IGF2 (141088106): insulin-like growth factor 2 [K13769]
- SLC40A1 (141067704): solute carrier family 40 (iron-regulated transporter), member 1 [K14685]
- 141095439: solute carrier family 40 (iron-regulated transporter), member 1 [K14685]
- HEPHL1 (141096412): hephaestin [K14735; EC 1.16.3.1]
- PDYN (141094827): proenkephalin B (prodynorphin) [K15840]
- 141073185: insulin receptor substrate 1 [K16172]
- IRS1 (141092697): insulin receptor substrate 1 [K16172]
- SMAD9 (141096544): mothers against decapentaplegic homolog 9 [K16791]
- DIO2 (141099051): type II thyroxine 5'-deiodinase [K17904; EC 1.21.99.4]
- PRKG2 (141047726): cGMP-dependent protein kinase 2 [K19477; EC 2.7.11.12]
- 141072848: cGMP-dependent protein kinase 2 [K19477; EC 2.7.11.12]
- 141085301: hepcidin [K23106]
- HAMP (141085302): hepcidin [K23106]
- 141085665: guanylin-like [K25556]
